Organism: Carica papaya
Source: MapMan bin assignment (PLAZA 5.0)

Genes assigned to this bin (1):
- Cpa.g.sc152.29

MapMan bin: Photosynthesis > photorespiration > glycine decarboxylase complex > aminomethyltransferase component T-protein
Identifier: 1.3.4.2
Parent bin: Photosynthesis > photorespiration > glycine decarboxylase complex
